Organism: Hordeum vulgare
Source: MapMan bin assignment (PLAZA 5.0)

Polypeptide (12):
Horvu_MOREX_1H01G446600 Horvu_MOREX_1H01G521900 Horvu_MOREX_2H01G128900 Horvu_MOREX_2H01G739100 Horvu_MOREX_3H01G172400 Horvu_MOREX_3H01G180600 Horvu_MOREX_3H01G234500 Horvu_MOREX_3H01G609100 Horvu_MOREX_4H01G101500 Horvu_MOREX_4H01G255800 Horvu_MOREX_5H01G151600 Horvu_MOREX_5H01G694600

Receptor (21):
Horvu_MOREX_3H01G077000, Horvu_MOREX_4H01G503300, Horvu_MOREX_4H01G319100, Horvu_MOREX_1H01G157200, Horvu_MOREX_3H01G679100, Horvu_MOREX_7H01G472300, Horvu_MOREX_3H01G227000, Horvu_MOREX_3H01G162000, Horvu_MOREX_4H01G522300, Horvu_MOREX_4H01G526700, Horvu_MOREX_5H01G494500, Horvu_MOREX_4H01G271700, Horvu_MOREX_1H01G376200, Horvu_MOREX_2H01G082900, Horvu_MOREX_2H01G637300, Horvu_MOREX_4H01G004300, Horvu_MOREX_5H01G576600, Horvu_MOREX_1H01G573500, Horvu_MOREX_4H01G001000, Horvu_MOREX_2H01G702600, Horvu_MOREX_2H01G364500

Receptor CrRLK1L chaperone (6):
Horvu_MOREX_2H01G282500, Horvu_MOREX_2H01G521500, Horvu_MOREX_3H01G664300, Horvu_MOREX_3H01G665300, Horvu_MOREX_3H01G665400, Horvu_MOREX_6H01G440000

MapMan bin: Phytohormone action > signalling peptides > CRP (cysteine-rich-peptide) category > RALF/RALFL-peptide activity
Identifier: 11.10.2.4
Parent bin: Phytohormone action > signalling peptides > CRP (cysteine-rich-peptide) category
Child terms with annotated genes: Phytohormone action > signalling peptides > CRP (cysteine-rich-peptide) category > RALF/RALFL-peptide activity > RALF/RALFL-precursor polypeptide (12); Phytohormone action > signalling peptides > CRP (cysteine-rich-peptide) category > RALF/RALFL-peptide activity > RALF-peptide receptor (CrRLK1L) (21); Phytohormone action > signalling peptides > CRP (cysteine-rich-peptide) category > RALF/RALFL-peptide activity > receptor CrRLK1L chaperone (LLG) (6)
